Pathway: Citrate cycle (TCA cycle) - Actinobacillus succinogenes
KEGG pathway asu00020
Organism: Actinobacillus succinogenes (Prokaryotes > Bacteria > other Gammaproteobacteria > Actinobacillus)
Genes are placed on KEGG's reference pathway by orthology. The organism may not use every step.
Class: Metabolism > Carbohydrate metabolism

The citrate cycle (TCA cycle, Krebs cycle) is an important aerobic pathway for the final steps of the oxidation of carbohydrates and fatty acids. The cycle starts with acetyl-CoA, the activated form of acetate, derived from glycolysis and pyruvate oxidation for carbohydrates and from beta oxidation of fatty acids. The two-carbon acetyl group in acetyl-CoA is transferred to the four-carbon compound of oxaloacetate to form the six-carbon compound of citrate. In a series of reactions two carbons in citrate are oxidized to CO2 and the reaction pathway supplies NADH for use in the oxidative phosphorylation and other metabolic processes. The pathway also supplies important precursor metabolites including 2-oxoglutarate. At the end of the cycle the remaining four-carbon part is transformed back to oxaloacetate. According to the genome sequence data, many organisms seem to lack genes for the full cycle, but contain genes for specific segments.

[Citrate cycle, second carbon oxidation, 2-oxoglutarate => oxaloacetate (module M00011, complete in this genome)]
1. 2-Oxoglutarate + Enzyme N6-(lipoyl)lysine => [Dihydrolipoyllysine-residue succinyltransferase] S-succinyldihydrolipoyllysine. 2-Oxoglutarate + Thiamin diphosphate <=> 3-Carboxy-1-hydroxypropyl-ThPP + CO2 (R00621, EC 1.2.4.2). Catalysed by 2-oxoglutarate dehydrogenase E1 component: Asuc_1567. Then: 3-Carboxy-1-hydroxypropyl-ThPP + Enzyme N6-(lipoyl)lysine <=> [Dihydrolipoyllysine-residue succinyltransferase] S-succinyldihydrolipoyllysine + Thiamin diphosphate (R03316, EC 1.2.4.2). Catalysed by 2-oxoglutarate dehydrogenase E1 component: Asuc_1567. Alternatively: 2-Oxoglutarate + Enzyme N6-(lipoyl)lysine <=> [Dihydrolipoyllysine-residue succinyltransferase] S-succinyldihydrolipoyllysine + CO2 (R01700, EC 1.2.4.2). Catalysed by 2-oxoglutarate dehydrogenase E1 component: Asuc_1567.
2. [Dihydrolipoyllysine-residue succinyltransferase] S-succinyldihydrolipoyllysine <=> Succinyl-CoA + Enzyme N6-(dihydrolipoyl)lysine. Succinyl-CoA + Enzyme N6-(dihydrolipoyl)lysine <=> CoA + [Dihydrolipoyllysine-residue succinyltransferase] S-succinyldihydrolipoyllysine (R02570, EC 2.3.1.61). Catalysed by 2-oxoglutarate dehydrogenase E2 component (dihydrolipoamide succinyltransferase): Asuc_1566.
3. Enzyme N6-(dihydrolipoyl)lysine <=> Enzyme N6-(lipoyl)lysine. Enzyme N6-(dihydrolipoyl)lysine + NAD+ <=> Enzyme N6-(lipoyl)lysine + NADH + H+ (R07618, EC 1.8.1.4). Catalysed by dihydrolipoyl dehydrogenase: Asuc_0944.
4. Succinyl-CoA <=> Succinate. ATP + Succinate + CoA <=> ADP + Orthophosphate + Succinyl-CoA (R00405, EC 6.2.1.5). Catalysed by succinyl-CoA synthetase alpha subunit: Asuc_1564; succinyl-CoA synthetase beta subunit: Asuc_1565.
5. Succinate <=> Fumarate. Quinone + Succinate <=> Hydroquinone + Fumarate (R02164, EC 1.3.5.1). Catalysed by succinate dehydrogenase flavoprotein subunit: Asuc_1813; succinate dehydrogenase iron-sulfur subunit: Asuc_1814; succinate dehydrogenase subunit C: Asuc_1815; succinate dehydrogenase subunit D: Asuc_1816.
6. Fumarate <=> (S)-Malate. (S)-Malate <=> Fumarate + H2O (R01082, EC 4.2.1.2). Catalysed by fumarate hydratase, class II: Asuc_0956.
7. (S)-Malate <=> Oxaloacetate. (S)-Malate + NAD+ <=> Oxaloacetate + NADH + H+ (R00342, EC 1.1.1.37). Catalysed by malate dehydrogenase: Asuc_1612.

[Pyruvate oxidation, pyruvate => acetyl-CoA (module M00307, complete in this genome)]
1. Pyruvate + Thiamin diphosphate => 2-(alpha-Hydroxyethyl)thiamine diphosphate. Pyruvate + Thiamin diphosphate <=> 2-(alpha-Hydroxyethyl)thiamine diphosphate + CO2 (R00014, EC 1.2.4.1). Catalysed by pyruvate dehydrogenase E1 component: Asuc_0942.
2. 2-(alpha-Hydroxyethyl)thiamine diphosphate + Enzyme N6-(lipoyl)lysine <=> [Dihydrolipoyllysine-residue acetyltransferase] S-acetyldihydrolipoyllysine + Thiamin diphosphate (R03270, EC 1.2.4.1). Catalysed by pyruvate dehydrogenase E1 component: Asuc_0942.
3. [Dihydrolipoyllysine-residue acetyltransferase] S-acetyldihydrolipoyllysine <=> Acetyl-CoA + Enzyme N6-(dihydrolipoyl)lysine. Acetyl-CoA + Enzyme N6-(dihydrolipoyl)lysine <=> CoA + [Dihydrolipoyllysine-residue acetyltransferase] S-acetyldihydrolipoyllysine (R02569, EC 2.3.1.12). Catalysed by pyruvate dehydrogenase E2 component (dihydrolipoyllysine-residue acetyltransferase): Asuc_0943.
- Alternative to steps 1-3: Pyruvate => Acetyl-CoA. Pyruvate + CoA + NAD+ <=> Acetyl-CoA + CO2 + NADH + H+ (R00209, EC 1.2.1.104). Catalysed by pyruvate dehydrogenase E1 component: Asuc_0942; dihydrolipoyl dehydrogenase: Asuc_0944; pyruvate dehydrogenase E2 component (dihydrolipoyllysine-residue acetyltransferase): Asuc_0943.
4. Enzyme N6-(dihydrolipoyl)lysine <=> Enzyme N6-(lipoyl)lysine. Reaction R07618 (Asuc_0944), as in step 3 of module M00011.

[Citrate cycle (TCA cycle, Krebs cycle) (module M00009, partly present)]
1. Acetyl-CoA + Oxaloacetate <=> Citrate. Reaction R00351. No gene is listed for this step.
2. Citrate <=> Isocitrate. Citrate <=> cis-Aconitate + H2O (R01325, EC 4.2.1.3). Catalysed by aconitate hydratase 2 / 2-methylisocitrate dehydratase: Asuc_0185. Then: Isocitrate <=> cis-Aconitate + H2O (R01900, EC 4.2.1.3). Catalysed by aconitate hydratase 2 / 2-methylisocitrate dehydratase: Asuc_0185. Alternatively: Citrate <=> Isocitrate (R01324, EC 4.2.1.3). Catalysed by aconitate hydratase 2 / 2-methylisocitrate dehydratase: Asuc_0185.
3. Isocitrate => 2-Oxoglutarate. Reaction R01899 then R00268 or R00267 or R00709. No gene is listed for this step.
4. 2-Oxoglutarate + Enzyme N6-(lipoyl)lysine => [Dihydrolipoyllysine-residue succinyltransferase] S-succinyldihydrolipoyllysine. Reaction R00621 (Asuc_1567), as in step 1 of module M00011. Then: Reaction R03316 (Asuc_1567), as in step 1 of module M00011. Alternatively: Reaction R01700 (Asuc_1567), as in step 1 of module M00011.
5. [Dihydrolipoyllysine-residue succinyltransferase] S-succinyldihydrolipoyllysine <=> Succinyl-CoA + Enzyme N6-(dihydrolipoyl)lysine. Reaction R02570 (Asuc_1566), as in step 2 of module M00011.
6. Enzyme N6-(dihydrolipoyl)lysine <=> Enzyme N6-(lipoyl)lysine. Reaction R07618 (Asuc_0944), as in step 3 of module M00011.
7. Succinyl-CoA <=> Succinate. Reaction R00405 (Asuc_1564, Asuc_1565), as in step 4 of module M00011.
8. Succinate <=> Fumarate. Reaction R02164 (Asuc_1813, Asuc_1814, Asuc_1815, Asuc_1816), as in step 5 of module M00011.
9. Fumarate <=> (S)-Malate. Reaction R01082 (Asuc_0956), as in step 6 of module M00011.
10. (S)-Malate <=> Oxaloacetate. Reaction R00342 (Asuc_1612), as in step 7 of module M00011.

[Further reactions]
- Oxaloacetate => Phosphoenolpyruvate. ATP + Oxaloacetate <=> ADP + Phosphoenolpyruvate + CO2 (R00341, EC 4.1.1.49). Catalysed by phosphoenolpyruvate carboxykinase (ATP): Asuc_0221.

[Compounds on the reference map, across all species]
Pyruvate; Acetyl-CoA; 2-Oxoglutarate; Oxaloacetate; Succinate; Thiamin diphosphate; Phosphoenolpyruvate; Succinyl-CoA; Fumarate; (S)-Malate; Citrate; Isocitrate; cis-Aconitate; 2-(alpha-Hydroxyethyl)thiamine diphosphate; Oxalosuccinate; 3-Carboxy-1-hydroxypropyl-ThPP; Enzyme N6-(lipoyl)lysine; Enzyme N6-(dihydrolipoyl)lysine; [Dihydrolipoyllysine-residue succinyltransferase] S-succinyldihydrolipoyllysine; [Dihydrolipoyllysine-residue acetyltransferase] S-acetyldihydrolipoyllysine

[Modules complete in this genome]
- Citrate cycle, second carbon oxidation, 2-oxoglutarate => oxaloacetate (M00011)
- Gluconeogenesis, oxaloacetate => fructose-6P (M00003)
- Pyruvate oxidation, pyruvate => acetyl-CoA (M00307)

[Related pathways]
- Glycolysis / Gluconeogenesis; Ascorbate and aldarate metabolism; Fatty acid biosynthesis; Fatty acid degradation; Oxidative phosphorylation; Arginine biosynthesis; Alanine, aspartate and glutamate metabolism; Valine, leucine and isoleucine degradation; Tyrosine metabolism; D-Amino acid metabolism; Glyoxylate and dicarboxylate metabolism
